One subsystem of AGORA2 Aggregatibacter aphrophilus F0387, a genome-scale metabolic model of Aggregatibacter aphrophilus F0387, version 2.01: 4 reactions and 6 genes.

1. GTP:alpha-D-glucose-1-phosphate guanylyltransferase
   D-Glucose 1-phosphate + GTP + H+ -> GDP-glucose + Diphosphate  (cytosol)
   Genes: WP_005700670.1 or HMPREF9335_RS08525

2. Glucose-1-Phosphate Thymidylyltransferase, EC 2.7.7.24
   dTTP + D-Glucose 1-phosphate + H+ -> dTDP-glucose(2-) + Diphosphate  (cytosol)

3. DTDPglucose 4, 6-Dehydratase, EC 4.2.1.46
   dTDP-glucose(2-) -> dTDP-4-dehydro-6-deoxy-alpha-D-glucose(2-) + H2O  (cytosol)
   Genes: HMPREF9335_RS09860 or WP_005700332.1

4. ATP:D-ribose-5-phosphate 1-phosphotransferase
   ATP + alpha-D-Ribose 5-phosphate <-> ADP + H+ + D-Ribose 1,5-bisphosphate  (cytosol)
   Genes: WP_005701708.1 or HMPREF9335_RS04420

Genes: WP_005700670.1, HMPREF9335_RS08525, WP_005701708.1, HMPREF9335_RS04420, HMPREF9335_RS09860, WP_005700332.1

Subsystem: Nucleotide sugar metabolism